glutamate-glutamine shuttle

Organism: Zea mays CML277
Source: MaizeGDB_E2P2_CML277 E2P2 pathway table (computationally predicted pathway/genome database)

Identifier: PWY-7061
Pathway class: Photosynthesis
Linked pathways: ammonia -> photorespiration
Evidence in the reference record: experimental
References: PMID 15273293

Summary (from the reference record of this pathway):
In plants photorespiratory glycine oxidation in leaf mitochondria yields ammonium in large amounts. The excessive amount of cytotoxic ammonia inside mitochondria is refixed into glutamate in the chloroplasts [PMID 19555410] since the critical enzyme glutamate synthase (GOGAT) is exclusively located in the chloroplasts. However our knowledge about how ammonia is shuffled from mitochondria into chloroplasts is incomplete. The original thoughts are that ammonia itself is either actively or passively transported into chloroplasts and it is in the chloroplasts where ammonia is refixed. Two other proposals emerged since the discovery of a mitochondrial localized glutamine synthase which suggested that ammonia is refixed into glutamine within mitochondria [PMID 15273293] and transported, in the form of either glutamine [PMID 16143558] or citrulline [PMID 15273293, 8278506] into chloroplasts thereafter. In the form of citrulline, the ornithine-citrulline shuttle not only transfers ammonia from mitochondria to chloroplasts, it also simultaneously transfers one molecule of CO2 that is released from photorespiration back into chloroplasts for refixation. However, this proposed dual-functional shuttle comes with an energy cost. Comparing to the conventional proposal of direct ammonia transfer, it would consume two additional molecules of ATP. On the other hand, the glutamine-glutamate shuttle although only transfers ammonia would not cost any additional energy [PMID 16143558]. Up to date, there is not enough evidence to distinguish which one(s) of the three scenarios operate in vivo.

Reactions in order:
1. L-glutamate [in] => L-glutamate [out] (TRANS-RXN-232; location: mitochondrial lumen to cytosol)
   no enzyme is linked to this step in the database
   follows step 6
2. ammonium + L-glutamate + ATP => H+ + L-glutamine + ADP + phosphate (EC 6.3.1.2; GLUTAMINESYN-RXN)
   enzyme: glutamine synthetase, encoded by Zm00024ab009670, Zm00024ab047590, Zm00024ab055970, Zm00024ab060670, Zm00024ab100280, Zm00024ab193630, Zm00024ab257950, Zm00024ab408380, Zm00024ab443170
3. L-glutamine [in] => L-glutamine [out] (TRANS-RXN-231; location: cytosol to mitochondrial lumen)
   no enzyme is linked to this step in the database
4. L-glutamine [in] => L-glutamine [out] (TRANS-RXN-233; location: chloroplast stroma to cytosol)
   no enzyme is linked to this step in the database
5. 2-oxoglutarate + L-glutamine + 2 reduced ferredoxin [iron-sulfur] cluster + 2 H+ => 2 L-glutamate + 2 oxidized ferredoxin [iron-sulfur] cluster (EC 1.4.7.1; GLUTAMATE-SYNTHASE-FERREDOXIN-RXN)
   enzyme: glutamate synthase (ferredoxin), encoded by Zm00024ab336640
6. L-glutamate [in] => L-glutamate [out] (TRANS-RXN-234; location: cytosol to chloroplast stroma)
   no enzyme is linked to this step in the database

Genes (10): Zm00024ab009670, Zm00024ab047590, Zm00024ab055970, Zm00024ab060670, Zm00024ab100280, Zm00024ab193630, Zm00024ab257950, Zm00024ab408380, Zm00024ab443170, Zm00024ab336640
